Flp/Tad pili in Turicimonas muris YL45

Genome GCF_016696765.1 (Betaproteobacteria); 1 of 12 orthologous groups present.

- TadD, Flp/Tad pilus assembly pilotin TadD, contains TPR repeats (COG5010): I5Q81_RS02755 (WP_066593313.1, 182 aa)
Not found in this genome: CpaA (COG4960), CpaB (COG3745), CpaC (COG4964), CpaE (COG4963), CpaF (COG4962), Flp (COG3847), RcpB (COG6008), TadB (COG4965), TadC (COG2064), TadE (COG4961), TadF (COG6007)
